Fatty acid biosynthesis - Mycolicibacterium mucogenicum
KEGG pathway mmuc00061
Organism: Mycolicibacterium mucogenicum (Prokaryotes > Bacteria > Actinomycetota > Mycolicibacterium)
The steps and any description are KEGG's general ones. This genome's genes are matched to them by orthology.
Only part of this genome's gene assignments is listed here.
Class: Metabolism > Lipid metabolism

Reactions
* Acetyl-CoA <=> Malonyl-CoA. ATP + Acetyl-CoA + HCO3- <=> ADP + Orthophosphate + Malonyl-CoA (R00742, EC 6.4.1.2). Catalysed by acetyl-CoA carboxylase biotin carboxyl carrier protein: C1S78_020200; acetyl-CoA/propionyl-CoA/long-chain acyl-CoA carboxylase, biotin carboxylase, biotin carboxyl carrier protein: C1S78_020710; acetyl-CoA/propionyl-CoA carboxylase carboxyl transferase subunit: C1S78_009085.
* Hexadecanoic acid => Palmitoyl-CoA. ATP + Hexadecanoic acid + CoA <=> AMP + Palmitoyl-CoA + Diphosphate (R01280, EC 6.2.1.3). Catalysed by long-chain-fatty-acid---CoA ligase: C1S78_001195, C1S78_009650, C1S78_027180, C1S78_029385.
* Long-chain fatty acid => Long-chain acyl-CoA. ATP + Long-chain fatty acid + CoA <=> AMP + Diphosphate + Long-chain acyl-CoA (R00390, EC 6.2.1.3). Catalysed by long-chain-fatty-acid---CoA ligase: C1S78_001195, C1S78_009650, C1S78_027180, C1S78_029385.

Modules complete in this genome
* beta-Oxidation, acyl-CoA synthesis (M00086)
